Fluorobenzoate degradation - Caldimonas thermodepolymerans
KEGG pathway sthm00364
Organism: Caldimonas thermodepolymerans (Prokaryotes > Bacteria > Betaproteobacteria > Caldimonas)
Projected from a reference pathway through KEGG orthologs, so not all of it need apply to this organism.
Class: Metabolism > Xenobiotics biodegradation and metabolism

Reactions
  5-Fluoromuconolactone => 2-Maleylacetate. 5-Fluoromuconolactone + H2O <=> 2-Maleylacetate + Hydrofluoric acid (R08120, EC 3.1.1.45). Catalysed by carboxymethylenebutenolidase: IS481_12990.
  4-Fluoromuconolactone => 2-Maleylacetate. 4-Fluoromuconolactone + H2O <=> 2-Maleylacetate + Hydrofluoric acid (R08121, EC 3.1.1.45). Catalysed by carboxymethylenebutenolidase: IS481_12990.
